A KEGG organism pathway
Organism: Roseomonas gilardii (Prokaryotes > Bacteria > Alphaproteobacteria > Roseomonas)
The steps and any description are KEGG's general ones. This genome's genes are matched to them by orthology.

[Reactions]
  Propenoyl-CoA <=> 3-Hydroxypropionyl-CoA. 3-Hydroxypropionyl-CoA <=> Propenoyl-CoA + H2O (R03045, EC 4.2.1.17). Catalysed by enoyl-CoA hydratase: RGI145_12055.
  3-Oxopropanoate => Acetyl-CoA. 3-Oxopropanoate + CoA + NAD+ <=> Acetyl-CoA + CO2 + NADH + H+ (R00705, EC 1.2.1.18, 1.2.1.27). Catalysed by malonate-semialdehyde dehydrogenase (acetylating) / methylmalonate-semialdehyde dehydrogenase: RGI145_21270.
  3-Oxopropanoate => Acetyl-CoA. 3-Oxopropanoate + CoA + NADP+ <=> Acetyl-CoA + CO2 + NADPH + H+ (R00706, EC 1.2.1.18). Catalysed by malonate-semialdehyde dehydrogenase (acetylating) / methylmalonate-semialdehyde dehydrogenase: RGI145_21270.
  5,6-Dihydrouracil <=> 3-Ureidopropionate. 5,6-Dihydrouracil + H2O <=> 3-Ureidopropionate (R02269, EC 3.5.2.2). Catalysed by dihydropyrimidinase: RGI145_18995.
  3-Ureidopropionate <=> beta-Alanine. 3-Ureidopropionate + H2O <=> beta-Alanine + CO2 + Ammonia (R00905, EC 3.5.1.6). Catalysed by beta-ureidopropionase / N-carbamoyl-L-amino-acid hydrolase: RGI145_06325, RGI145_08710, RGI145_13000, RGI145_18310.
  3-Aminopropanal => beta-Alanine. 3-Aminopropanal + NAD+ + H2O <=> beta-Alanine + NADH + H+ (R00904, EC 1.2.1.3). Catalysed by aldehyde dehydrogenase (NAD+): RGI145_16255.
  4-Aminobutyraldehyde => 4-Aminobutanoate. 4-Aminobutyraldehyde + NAD+ + H2O <=> 4-Aminobutanoate + NADH + H+ (R02549, EC 1.2.1.3). Catalysed by aldehyde dehydrogenase (NAD+): RGI145_16255.

The pathway described above: beta-Alanine metabolism - Roseomonas gilardii
KEGG pathway rgi00410
Class: Metabolism > Metabolism of other amino acids
